Pyridoxine 5'-phosphate biosynthesis in Roseibium alexandrii DFL-11

Class: Cofactor biosynthesis. Proteins placed by automatic annotation (unreviewed entries).

Sub-pathway: pyridoxine 5'-phosphate from D-erythrose 4-phosphate
Step 4 of 5: 4-hydroxythreonine-4-phosphate dehydrogenase (EC 1.1.1.262). Genes: pdxA (SADFL11_4520, A0A5E8H5G7)
  4-(phosphooxy)-L-threonine + NAD(+) = 3-amino-2-oxopropyl phosphate + CO2 + NADH [RHEA:32275]
Step 5 of 5: pyridoxine 5'-phosphate synthase (EC 2.6.99.2). Genes: pdxJ (SADFL11_2168, A0A5E8GYQ5)
  3-amino-2-oxopropyl phosphate + 1-deoxy-D-xylulose 5-phosphate = pyridoxine 5'-phosphate + phosphate + 2 H2O + H(+) [RHEA:15265]
